Organism: Pedobacter metabolipauper. Proteins placed by automatic annotation (unreviewed entries).

Sub-pathway: L-homocysteine from S-adenosyl-L-homocysteine
Step 1 of 1: adenosylhomocysteinase (EC 3.13.2.1). Genes: ahcY (ATK78_2468, A0A4R6SZV7)
  S-adenosyl-L-homocysteine + H2O = L-homocysteine + adenosine [RHEA:21708]

Pathway: L-homocysteine biosynthesis (amino-acid biosynthesis) in Pedobacter metabolipauper.
